L-kynurenine degradation in Ophiobolus disseminans

Class: Amino-acid degradation. Proteins placed by automatic annotation (unreviewed entries).

Sub-pathway: L-alanine and anthranilate from L-kynurenine
Step 1 of 1: kynureninase (EC 3.7.1.3). Genes: BNA5 (CC86DRAFT_319445, A0A6A7A7I3)
  L-kynurenine + H2O = anthranilate + L-alanine + H(+) [RHEA:16813]
  3-hydroxy-L-kynurenine + H2O = 3-hydroxyanthranilate + L-alanine + H(+) [RHEA:25143]
Step 1 of 1: kynureninase (EC 3.7.1.3). Genes: BNA5 (CC86DRAFT_372707, A0A6A6ZR56), BNA5 (CC86DRAFT_444482, A0A6A7A889)
  3-hydroxy-L-kynurenine + H2O = 3-hydroxyanthranilate + L-alanine + H(+) [RHEA:25143]
  L-kynurenine + H2O = anthranilate + L-alanine + H(+) [RHEA:16813]
